Gut microbiome atlas model msp_0559: Glutathione metabolism
Organism: unclassified Lachnoclostridium (metagenomic species pangenome msp_0559)
3 reactions.
The model file names no subsystems; reactions are grouped by the subsystem or pathway that their identifiers have in BiGG, VMH, KEGG or MetaCyc, so a group may be only a fragment of its pathway.

1. glutathione hydralase (periplasmic), EC 2.3.2.2, 3.4.11.4
   H2O + GSH ⇌ L-Glutamate + Cys-Gly  (cytosol)

2. L-Glutamate:L-cysteine gamma-ligase (ADP-forming), EC 6.3.2.2
   ATP + L-Glutamate + L-Cysteine → ADP + Phosphate + H+ + gamma-Glutamylcysteine  (cytosol)

3. membrane alanyl aminopeptidase, EC 3.4.11.2, 3.4.11.1, 3.4.11.23, 3.4.13.3
   H2O + Cys-Gly ⇌ Glycine + L-Cysteine  (cytosol)